Actinomyces massiliensis F0489
==============================

Carbohydrate-active enzymes of this genome, by CAZy family (locus or protein name [GenBank protein]).
Taxonomy ID: 461393
Lineage: cellular organisms; Bacteria; Bacillati; Actinomycetota; Actinomycetes; Actinomycetales; Actinomycetaceae; Actinomyces
Glycoside Hydrolases (GH) in 30 proteins; GlycosylTransferases (GT) in 36 proteins; Carbohydrate Esterases (CE) in 2 proteins; Carbohydrate-Binding Modules (CBM) in 7 proteins

GH1 (1): QU670_08285 [WLD70499.1]
GH2 (2): QU670_03190 [WLD72275.1]; QU670_00565 [WLD71785.1]
GH3 (2): QU670_04080 [WLD72447.1]; QU670_02110 [WLD72072.1]
GH13 (10): QU670_04135 [WLD72458.1]; QU670_04960 [WLD72611.1]; QU670_04940 [WLD72607.1]; QU670_10145 [WLD70827.1]; QU670_10150 (TreS) [WLD70828.1]; QU670_09085 (TreY) [WLD70641.1]; QU670_14315 [WLD71596.1]; QU670_13540 [WLD71457.1]; QU670_10290 [WLD70856.1]; QU670_14260 [WLD71587.1]
GH15 (1): QU670_01495 [WLD71959.1]
GH31 (2): QU670_03160 [WLD72269.1]; QU670_10295 [WLD70857.1]
GH32 (2): QU670_09695 [WLD70750.1]; QU670_09670 [WLD70745.1]
GH33 (1): QU670_04170 [WLD72464.1]
GH77 (1): QU670_04700 (MalQ) [WLD72565.1]
GH184 (1): QU670_07775 [WLD70409.1]
GHnc (1): QU670_09665 [WLD70744.1]
GT1 (3): QU670_05910 (fragment) [WLD72781.1]; QU670_11885 [WLD71147.1]; QU670_12520 [WLD71265.1]
GT2 (12): QU670_02970 [WLD72234.1]; QU670_02965 [WLD72233.1]; QU670_05740 [WLD72750.1]; QU670_05780 [WLD72756.1]; QU670_02960 [WLD72232.1]; QU670_11090 [WLD71002.1]; QU670_11125 [WLD71008.1]; QU670_14010 [WLD71538.1]; QU670_11210 [WLD71025.1]; QU670_11100 [WLD71004.1]; QU670_08555 [WLD70545.1]; QU670_01190 [WLD71901.1]
GT2+GT2 (1): QU670_11150 [WLD71013.1]
GT4 (12): QU670_02945 [WLD72229.1]; QU670_07095 (GlgA) [WLD72987.1]; QU670_02940 [WLD72228.1]; QU670_06660 [WLD72908.1]; QU670_05745 (fragment) [WLD73091.1]; QU670_01940 [WLD72041.1]; QU670_09035 [WLD70634.1]; QU670_11190 [WLD71021.1]; QU670_12880 [WLD71332.1]; QU670_02540 (PelF) [WLD72149.1]; QU670_12995 [WLD71355.1]; QU670_09710 [WLD70753.1]
GT28 (1): QU670_05650 [WLD72735.1]
GT35 (1): QU670_10165 [WLD70831.1]
GT39 (1): QU670_12485 [WLD73165.1]
GT51 (2): QU670_13290 [WLD71409.1]; QU670_00270 [WLD71731.1]
GT87 (1): QU670_12725 [WLD71303.1]
GTnc (2): QU670_11165 [WLD71016.1]; QU670_11040 [WLD70992.1]
CE4 (1): QU670_07580 (fragment) [WLD70371.1]
CE9 (1): QU670_04265 [WLD72483.1]
CBM48+GH13 (6): QU670_09080 (GlgX) [WLD70640.1]; QU670_00580 (PulA) [WLD71788.1]; QU670_00670 (PulA) [WLD71805.1]; QU670_10110 (GlgX) [WLD70820.1]; QU670_09090 (TreZ) [WLD70642.1]; QU670_10160 (GlgB) [WLD70830.1]
CBM50 (1): QU670_10945 [WLD70973.1]